IMP biosynthesis via de novo pathway in Phaeoacremonium minimum UCRPA7

Class: Purine metabolism. Proteins placed by automatic annotation (unreviewed entries).

Sub-pathway: 5-amino-1-(5-phospho-D-ribosyl)imidazole from N(2)-formyl-N(1)-(5-phospho-D-ribosyl)glycinamide
Step 1 of 2: phosphoribosylformylglycinamidine synthase (EC 6.3.5.3). Genes: UCRPA7_4185 (R8BLS0)
  N(2)-formyl-N(1)-(5-phospho-beta-D-ribosyl)glycinamide + L-glutamine + ATP + H2O = 2-formamido-N(1)-(5-O-phospho-beta-D-ribosyl)acetamidine + L-glutamate + ADP + phosphate + H(+) [RHEA:17129]
Step 2 of 2: phosphoribosylformylglycinamidine cyclo-ligase (EC 6.3.3.1); phosphoribosylamine--glycine ligase (EC 6.3.4.13). Genes: UCRPA7_1630 (R8BUA1)
  2-formamido-N(1)-(5-O-phospho-beta-D-ribosyl)acetamidine + ATP = 5-amino-1-(5-phospho-beta-D-ribosyl)imidazole + ADP + phosphate + H(+) [RHEA:23032]
  5-phospho-beta-D-ribosylamine + glycine + ATP = N(1)-(5-phospho-beta-D-ribosyl)glycinamide + ADP + phosphate + H(+) [RHEA:17453]

Sub-pathway: 5-amino-1-(5-phospho-D-ribosyl)imidazole-4-carboxylate from 5-amino-1-(5-phospho-D-ribosyl)imidazole (carboxylase route)
Step 1 of 1: phosphoribosylaminoimidazole carboxylase (EC 4.1.1.21). Genes: UCRPA7_8298 (R8BA66)
  5-amino-1-(5-phospho-D-ribosyl)imidazole-4-carboxylate + H(+) = 5-amino-1-(5-phospho-beta-D-ribosyl)imidazole + CO2 [RHEA:10792]

Sub-pathway: 5-amino-1-(5-phospho-D-ribosyl)imidazole-4-carboxamide from 5-amino-1-(5-phospho-D-ribosyl)imidazole-4-carboxylate
Step 2 of 2: adenylosuccinate lyase (EC 4.3.2.2). Genes: UCRPA7_3239 (R8BPI6)
  N(6)-(1,2-dicarboxyethyl)-AMP = fumarate + AMP [RHEA:16853]
  (2S)-2-[5-amino-1-(5-phospho-beta-D-ribosyl)imidazole-4-carboxamido]succinate = 5-amino-1-(5-phospho-beta-D-ribosyl)imidazole-4-carboxamide + fumarate [RHEA:23920]

Sub-pathway: IMP from 5-formamido-1-(5-phospho-D-ribosyl)imidazole-4-carboxamide
Step 1 of 1: IMP cyclohydrolase (EC 3.5.4.10); phosphoribosylaminoimidazolecarboxamide formyltransferase (EC 2.1.2.3). Genes: UCRPA7_2418 (R8BS11)
  IMP + H2O = 5-formamido-1-(5-phospho-D-ribosyl)imidazole-4-carboxamide [RHEA:18445]
  (6R)-10-formyltetrahydrofolate + 5-amino-1-(5-phospho-beta-D-ribosyl)imidazole-4-carboxamide = 5-formamido-1-(5-phospho-D-ribosyl)imidazole-4-carboxamide + (6S)-5,6,7,8-tetrahydrofolate [RHEA:22192]

Not placed at a step:
Other members. Genes: UCRPA7_5713 (R8BHJ9)
